Protein lipoylation via endogenous pathway in Cohaesibacter celericrescens

Class: Protein modification. Proteins placed by automatic annotation (unreviewed entries).

Sub-pathway: protein N(6)-(lipoyl)lysine from octanoyl-[acyl-carrier-protein]
Step 1 of 2: lipoyl(octanoyl) transferase (EC 2.3.1.181). Genes: lipB (C0081_04040, A0A2N5XVK4)
  octanoyl-[ACP] + L-lysyl-[protein] = N(6)-octanoyl-L-lysyl-[protein] + holo-[ACP] + H(+) [RHEA:17665]
Step 2 of 2: lipoyl synthase (EC 2.8.1.8). Genes: lipA (C0081_09715, A0A2N5XSY2)
  [[Fe-S] cluster scaffold protein carrying a second [4Fe-4S](2+) cluster] + N(6)-octanoyl-L-lysyl-[protein] + 2 oxidized [2Fe-2S]-[ferredoxin] + 2 S-adenosyl-L-methionine + 4 H(+) = [[Fe-S] cluster scaffold protein] + N(6)-[(R)-dihydrolipoyl]-L-lysyl-[protein] + 4 Fe(3+) + 2 hydrogen sulfide + 2 5'-deoxyadenosine + 2 L-methionine + 2 reduced [2Fe-2S]-[ferredoxin] [RHEA:16585]
